A KEGG organism pathway
Organism: Rhizobium tumorigenes (Prokaryotes > Bacteria > Alphaproteobacteria > Rhizobium)
Projected from a reference pathway through KEGG orthologs, so not all of it need apply to this organism.

Reactions:
L-Tryptophan => L-Formylkynurenine. L-Tryptophan + Oxygen <=> L-Formylkynurenine (R00678, EC 1.13.11.11). Catalysed by tryptophan 2,3-dioxygenase: PR017_26830.
5-Hydroxy-L-tryptophan => Serotonin. 5-Hydroxy-L-tryptophan <=> Serotonin + CO2 (R02701, EC 4.1.1.28). Catalysed by aromatic-L-amino-acid/L-tryptophan decarboxylase: PR017_27145.
L-Tryptophan => Tryptamine. L-Tryptophan <=> Tryptamine + CO2 (R00685, EC 4.1.1.105, 4.1.1.28). Catalysed by aromatic-L-amino-acid/L-tryptophan decarboxylase: PR017_27145.
3-Hydroxyanthranilate => Cinnavalininate. 2 3-Hydroxyanthranilate + 4 Oxygen <=> Cinnavalininate + 2 Superoxide + 2 Hydrogen peroxide + 2 H+ (R02670, EC 1.11.1.21, 1.11.1.6). Catalysed by catalase: katA (PR017_01680), PR017_13395; catalase-peroxidase: katG (PR017_28125).
Indole-3-acetaldehyde => Indole-3-acetate. Indole-3-acetaldehyde + NAD+ + H2O <=> Indole-3-acetate + NADH + H+ (R02678, EC 1.2.1.3). Catalysed by aldehyde dehydrogenase (NAD+): PR017_18845, PR017_22965, PR017_28150, PR017_28175.
L-Tryptophan => (Indol-3-yl)acetamide. L-Tryptophan + Oxygen <=> (Indol-3-yl)acetamide + CO2 + H2O (R00679, EC 1.13.12.3). Catalysed by tryptophan 2-monooxygenase: PR017_22215, PR017_22660.
(Indol-3-yl)acetamide => Indole-3-acetate. (Indol-3-yl)acetamide + H2O <=> Indole-3-acetate + Ammonia (R03096, EC 3.5.1.-). Catalysed by indoleacetamide hydrolase: iaaH (PR017_22210), PR017_22665.
3-Hydroxykynurenamine => 4,8-Dihydroxyquinoline. 3-Hydroxykynurenamine + Oxygen <=> 4,8-Dihydroxyquinoline + Ammonia + Hydrogen peroxide (R04907, EC 1.4.3.4). Catalysed by monoamine oxidase: PR017_26980.
2-Oxoadipate => Glutaryl-CoA. 2-Oxoadipate + CoA + NAD+ <=> Glutaryl-CoA + CO2 + NADH + H+ (R01933, EC 1.2.1.-). Catalysed by dihydrolipoyl dehydrogenase: lpdA (PR017_06280), lpdA (PR017_14275); 2-oxoglutarate dehydrogenase E2 component (dihydrolipoamide succinyltransferase): odhB (PR017_14295).
Glutaryl-CoA => Crotonoyl-CoA. Glutaryl-CoA + Electron-transferring flavoprotein <=> Crotonoyl-CoA + Reduced electron-transferring flavoprotein + CO2 (R02488, EC 1.3.8.6). Catalysed by glutaryl-CoA dehydrogenase: PR017_11435.
Crotonoyl-CoA => (S)-3-Hydroxybutanoyl-CoA. (S)-3-Hydroxybutanoyl-CoA <=> Crotonoyl-CoA + H2O (R03026, EC 4.2.1.17). Catalysed by enoyl-CoA hydratase: PR017_17750; 3-hydroxyacyl-CoA dehydrogenase / enoyl-CoA hydratase / 3-hydroxybutyryl-CoA epimerase: PR017_00940.
(S)-3-Hydroxybutanoyl-CoA => Acetoacetyl-CoA. (S)-3-Hydroxybutanoyl-CoA + NAD+ <=> Acetoacetyl-CoA + NADH + H+ (R01975, EC 1.1.1.35). Catalysed by 3-hydroxyacyl-CoA dehydrogenase / enoyl-CoA hydratase / 3-hydroxybutyryl-CoA epimerase: PR017_00940.
Acetoacetyl-CoA => Acetyl-CoA. 2 Acetyl-CoA <=> CoA + Acetoacetyl-CoA (R00238, EC 2.3.1.9). Catalysed by acetyl-CoA C-acetyltransferase: PR017_00930, PR017_15005.
5-Hydroxykynurenine => 5-Hydroxykynurenamine. 5-Hydroxykynurenamine + CO2 <=> 5-Hydroxykynurenine (R04909, EC 4.1.1.28). Catalysed by aromatic-L-amino-acid/L-tryptophan decarboxylase: PR017_27145.
5-Hydroxykynurenamine => 4,6-Dihydroxyquinoline. 5-Hydroxykynurenamine + H2O + Oxygen <=> 4,6-Dihydroxyquinoline + Ammonia + Hydrogen peroxide + H2O (R04908, EC 1.4.3.4). Catalysed by monoamine oxidase: PR017_26980.
Serotonin => 5-Hydroxyindoleacetaldehyde. Serotonin + H2O + Oxygen <=> 5-Hydroxyindoleacetaldehyde + Ammonia + Hydrogen peroxide (R02908, EC 1.4.3.4). Catalysed by monoamine oxidase: PR017_26980.
5-Hydroxyindoleacetaldehyde => 5-Hydroxyindoleacetate. 5-Hydroxyindoleacetaldehyde + NAD+ + H2O <=> 5-Hydroxyindoleacetate + H+ + NADH (R04903, EC 1.2.1.3). Catalysed by aldehyde dehydrogenase (NAD+): PR017_18845, PR017_22965, PR017_28150, PR017_28175.
Tryptamine => Indole-3-acetaldehyde. Tryptamine + H2O + Oxygen <=> Indole-3-acetaldehyde + Ammonia + Hydrogen peroxide (R02173, EC 1.4.3.4). Catalysed by monoamine oxidase: PR017_26980.

The pathway described above: Tryptophan metabolism - Rhizobium tumorigenes
KEGG pathway rtu00380
Class: Metabolism > Amino acid metabolism
